Organism: Populus alba x Populus glandulosa

Ligands in cell-cell communication lists:
Pag.A02G001893.2.v3.1: listed by PlantPhoneDB; from orthologs
Pag.A02G001893.4.v3.1: listed by PlantPhoneDB; from orthologs

Receptor: Pag.A08G002405.8.v3.1